Organism: Pedobacter frigidisoli. Proteins placed by automatic annotation (unreviewed entries).

Sub-pathway: 7,8-dihydroneopterin triphosphate from GTP
Step 1 of 1: GTP cyclohydrolase I (EC 3.5.4.16). Genes: folE (EZ449_05200, A0A4R0P810)
  GTP + H2O = 7,8-dihydroneopterin 3'-triphosphate + formate + H(+) [RHEA:17473]

Pathway: 7,8-dihydroneopterin triphosphate biosynthesis (cofactor biosynthesis) in Pedobacter frigidisoli.
